One subsystem of Gut microbiome atlas model msp_0304, a genome-scale metabolic model of unclassified Bacteroidales [Alistipes] sp. CAG:514 (metagenomic species pangenome msp_0304): 8 reactions.
The model file names no subsystems; reactions are grouped by the subsystem or pathway that their identifiers have in BiGG, VMH, KEGG or MetaCyc, so a group may be only a fragment of its pathway.

- ATP + Ala-Ala + UDP-N-acetylmuramoyl-L-alanyl-D-glutamyl-L-lysine -> ADP + Phosphate + H+ + UDP-N-acetylmuramoyl-L-alanyl-D-glutamyl-L-lysyl-D-alanyl-D-alanine in the cytosol. UDP-N-acetylmuramoyl-L-alanyl-D-glutamyl-L-lysine:alanyl-D-alanine (EC 6.3.2.10), no gene assigned.
- ATP + Ala-Ala + UDP-N-acetylmuramoyl-L-alanyl-gamma-D-glutamyl-L-lysine -> ADP + Phosphate + H+ + UDPMurAc(oyl-L-Ala-D-gamma-Glu-L-Lys-D-Ala-D-Ala) in the cytosol. UDP-N-acetylmuramoyl-L-alanyl-D-glutamyl-L-lysine:alanyl-D-alanine (EC 6.3.2.10), no gene assigned.
- Undecaprenylphosphate + UDPMurAc(oyl-L-Ala-D-gamma-Glu-L-Lys-D-Ala-D-Ala) <-> UMP + MurAc(oyl-L-Ala-D-gamma-Glu-L-Lys-D-Ala-D-Ala)-diphospho- undecaprenol in the cytosol. UDPMurAc(oyl-L-Ala-D-gamma-Glu-L-Lys-D-Ala-D-Ala):undecaprenyl- (EC 2.7.8.13), no gene assigned.
- Undecaprenylphosphate + UDP-N-acetylmuramoyl-L-alanyl-D-glutamyl-6-carboxy-L-lysyl-D-alanyl- D-alanine <-> UMP + Undecaprenyl-diphospho-N-acetylmuramoyl-L-alanyl-D-glutamyl-meso-2-6-diaminopimeloyl-D-alanyl-D-alanine in the cytosol. UDPMurAc(oyl-L-Ala-D-gamma-Glu-L-Lys-D-Ala-D-Ala):undecaprenyl- (EC 2.7.8.13), no gene assigned.
- UDP-N-acetylglucosamine + Undecaprenyl-diphospho-N-acetylmuramoyl-L-alanyl-D-glutamyl-meso-2-6-diaminopimeloyl-D-alanyl-D-alanine <-> UDP + Undecaprenyl-diphospho-N-acetylmuramoyl--N-acetylglucosamine-L-ala-D-glu-meso-2-6-diaminopimeloyl-D-ala-D-ala in the cytosol. UDP-N-acetylglucosamine-N-acetylmuramyl-(pentapeptide)pyrophosphoryl-undecaprenol N-acetylglucosamine transferase (EC 2.4.1.227), no gene assigned.
- UDP-N-acetylglucosamine + MurAc(oyl-L-Ala-D-gamma-Glu-L-Lys-D-Ala-D-Ala)-diphospho- undecaprenol <-> UDP + Undecaprenyl-diphospho-N-acetylmuramoyl-(N-acetylglucosamine)-L-alanyl-gamma-D-glutamyl-L-lysyl-D-alanyl-D-alanine in the cytosol. UDP-N-acetylglucosamine-N-acetylmuramyl-(pentapeptide)pyrophosphoryl-undecaprenol N-acetylglucosamine transferase (EC 2.4.1.227), no gene assigned.
- ATP + NH3 + Undecaprenyl-diphospho-N-acetylmuramoyl-(N-acetylglucosamine)-L-alanyl-gamma-D-glutamyl-L-lysyl-D-alanyl-D-alanine -> ADP + Phosphate + H+ + Undecaprenyl-diphospho-N-acetylmuramoyl-(N-acetylglucosamine)-L-alanyl-D-isoglutaminyl-L-lysyl-D-alanyl-D-alanine in the cytosol. Undecaprenyl-diphospho-N-acetylmuramoyl-(N-acetylglucosamine)- (EC 6.3.1.2), no gene assigned.
- H2O + Bactoprenyl diphosphate -> Phosphate + H+ + Undecaprenylphosphate in the cytosol. Undecaprenyl-diphosphate phosphohydrolase (EC 3.6.1.27), no gene assigned.

Subsystem: Peptidoglycan biosynthesis